Pathway: Lipopolysaccharide biosynthesis - Chimaeribacter arupi
KEGG pathway caru00540
Organism: Chimaeribacter arupi (Prokaryotes > Bacteria > Enterobacteria > Chimaeribacter)
Genes are placed on KEGG's reference pathway by orthology. The organism may not use every step.
Class: Metabolism > Glycan biosynthesis and metabolism

## KDO2-lipid A biosynthesis, Raetz pathway, LpxL-LpxM type (module M00060, complete in this genome)
(1) UDP-N-acetyl-alpha-D-glucosamine => UDP-3-O-(3-hydroxytetradecanoyl)-N-acetylglucosamine. (3R)-3-Hydroxytetradecanoyl-[acyl-carrier protein] + UDP-N-acetyl-alpha-D-glucosamine <=> Acyl-carrier protein + UDP-3-O-(3-hydroxytetradecanoyl)-N-acetylglucosamine (R04567, EC 2.3.1.129). Catalysed by UDP-N-acetylglucosamine acyltransferase: lpxA (P0E69_04330).
(2) UDP-3-O-(3-hydroxytetradecanoyl)-N-acetylglucosamine => UDP-3-O-(3-hydroxytetradecanoyl)-D-glucosamine. UDP-3-O-(3-hydroxytetradecanoyl)-N-acetylglucosamine + H2O <=> UDP-3-O-(3-hydroxytetradecanoyl)-D-glucosamine + Acetate (R04587, EC 3.5.1.108). Catalysed by UDP-3-O-[3-hydroxymyristoyl] N-acetylglucosamine deacetylase: lpxC (P0E69_16595).
(3) UDP-3-O-(3-hydroxytetradecanoyl)-D-glucosamine => UDP-2,3-bis(3-hydroxytetradecanoyl)glucosamine. UDP-3-O-(3-hydroxytetradecanoyl)-D-glucosamine + (3R)-3-Hydroxytetradecanoyl-[acyl-carrier protein] <=> UDP-2,3-bis(3-hydroxytetradecanoyl)glucosamine + Acyl-carrier protein (R04550, EC 2.3.1.191). Catalysed by UDP-3-O-[3-hydroxymyristoyl] glucosamine N-acyltransferase: lpxD (P0E69_04320).
(4) UDP-2,3-bis(3-hydroxytetradecanoyl)glucosamine => Lipid X. UDP-2,3-bis(3-hydroxytetradecanoyl)glucosamine + H2O <=> UMP + Lipid X (R04549, EC 3.6.1.54). Catalysed by UDP-2,3-diacylglucosamine hydrolase: lpxH (P0E69_14790).
(5) UDP-2,3-bis(3-hydroxytetradecanoyl)glucosamine + Lipid X => Lipid A disaccharide. UDP-2,3-bis(3-hydroxytetradecanoyl)glucosamine + Lipid X <=> UDP + Lipid A disaccharide (R04606, EC 2.4.1.182). Catalysed by lipid-A-disaccharide synthase: lpxB (P0E69_04335).
(6) Lipid A disaccharide => 2,3,2'3'-Tetrakis(3-hydroxytetradecanoyl)-D-glucosaminyl-1,6-beta-D-glucosamine 1,4'-bisphosphate. ATP + Lipid A disaccharide <=> ADP + 2,3,2'3'-Tetrakis(3-hydroxytetradecanoyl)-D-glucosaminyl-1,6-beta-D-glucosamine 1,4'-bisphosphate (R04657, EC 2.7.1.130). Catalysed by tetraacyldisaccharide 4'-kinase: lpxK (P0E69_13000).
(7) 2,3,2'3'-Tetrakis(3-hydroxytetradecanoyl)-D-glucosaminyl-1,6-beta-D-glucosamine 1,4'-bisphosphate => 3-Deoxy-D-manno-octulosonyl-lipid IV(A). 2,3,2'3'-Tetrakis(3-hydroxytetradecanoyl)-D-glucosaminyl-1,6-beta-D-glucosamine 1,4'-bisphosphate + CMP-3-deoxy-D-manno-octulosonate <=> 3-Deoxy-D-manno-octulosonyl-lipid IV(A) + CMP (R04658, EC 2.4.99.12). Catalysed by 3-deoxy-D-manno-octulosonic-acid transferase: waaA (P0E69_19540).
(8) 3-Deoxy-D-manno-octulosonyl-lipid IV(A) => KDO2-lipid IVA. 3-Deoxy-D-manno-octulosonyl-lipid IV(A) + CMP-3-deoxy-D-manno-octulosonate <=> KDO2-lipid IVA + CMP (R05074, EC 2.4.99.13). Catalysed by 3-deoxy-D-manno-octulosonic-acid transferase: waaA.
(9) KDO2-lipid IVA => Lauroyl-KDO2-lipid IV(A). Dodecanoyl-[acyl-carrier protein] + KDO2-lipid IVA <=> Lauroyl-KDO2-lipid IV(A) + Acyl-carrier protein (R05146, EC 2.3.1.241). Catalysed by Kdo2-lipid IVA lauroyltransferase/acyltransferase: P0E69_12435.
(10) Lauroyl-KDO2-lipid IV(A) => KDO2-lipid A. Tetradecanoyl-[acp] + Lauroyl-KDO2-lipid IV(A) <=> KDO2-lipid A + Acyl-carrier protein (R05075, EC 2.3.1.243). Catalysed by lauroyl-Kdo2-lipid IVA myristoyltransferase: lpxM (P0E69_09230).

## Further reactions
- 1-Dephospho-KDO2-lipid A => 1-PEtN-KDO2-lipid A. Phosphatidylethanolamine + 1-Dephospho-KDO2-lipid A <=> Diacylglycerol + 1-PEtN-KDO2-lipid A (R12202, EC 2.7.8.43). Catalysed by lipid A ethanolaminephosphotransferase: eptA (P0E69_11460).
- KDO2-lipid IVA => (9Z)-Hexadec-9-enoyl-KDO2-lipid IV(A). Hexadecenoyl-[acyl-carrier protein] + KDO2-lipid IVA <=> (9Z)-Hexadec-9-enoyl-KDO2-lipid IV(A) + Acyl-carrier protein (R10906, EC 2.3.1.242). Catalysed by KDO2-lipid IV(A) palmitoleoyltransferase: lpxP (P0E69_18015).
- (9Z)-Hexadec-9-enoyl-KDO2-lipid IV(A) => Palmitoleoyl-myristoyl-KDO2-lipid A. Tetradecanoyl-[acp] + (9Z)-Hexadec-9-enoyl-KDO2-lipid IV(A) <=> Palmitoleoyl-myristoyl-KDO2-lipid A + Acyl-carrier protein (R12197, EC 2.3.1.243). Catalysed by lauroyl-Kdo2-lipid IVA myristoyltransferase: lpxM.
- KDO2-lipid A => KDO2-lipid A 1-diphosphate. di-trans,poly-cis-Undecaprenyl diphosphate + KDO2-lipid A <=> di-trans,poly-cis-Undecaprenyl phosphate + KDO2-lipid A 1-diphosphate (R11186, EC 2.7.4.29). Catalysed by Kdo2-lipid A phosphotransferase: P0E69_06455.
- KDO2-lipid A => PEtN-KDO2-lipid A. Phosphatidylethanolamine + KDO2-lipid A <=> 1,2-Diacyl-sn-glycerol + PEtN-KDO2-lipid A (R11204, EC 2.7.8.42). Catalysed by KDO II ethanolaminephosphotransferase: eptB (P0E69_00445), eptB (P0E69_13505).
- KDO2-lipid A => KDO2-lipid A 1-(2-aminoethyl diphosphate). Phosphatidylethanolamine + KDO2-lipid A <=> Diacylglycerol + KDO2-lipid A 1-(2-aminoethyl diphosphate) (R11555, EC 2.7.8.43). Catalysed by lipid A ethanolaminephosphotransferase: eptA.
- KDO2-lipid A 1-(2-aminoethyl diphosphate) => KDO2-lipid A 1,4'-bis(2-aminoethyl diphosphate). Phosphatidylethanolamine + KDO2-lipid A 1-(2-aminoethyl diphosphate) <=> Diacylglycerol + KDO2-lipid A 1,4'-bis(2-aminoethyl diphosphate) (R11557, EC 2.7.8.43). Catalysed by lipid A ethanolaminephosphotransferase: eptA.
- Octadecanoyl-[acyl-carrier protein] + H. pylori KDO2-lipid IVA <=> Stearoyl-KDO2-lipid IVA + Acyl-carrier protein (R12193, EC 2.3.1.-). Catalysed by Kdo2-lipid IVA lauroyltransferase/acyltransferase: P0E69_12435.
- 3-Deoxy-D-manno-octulosonyl-lipid IV(A) + CMP-3-deoxy-D-manno-octulosonate <=> Di[3-deoxy-D-manno-octulosonyl]-lipid IV(A) + CMP (R06285, EC 2.4.99.13). Catalysed by 3-deoxy-D-manno-octulosonic-acid transferase: waaA.

## Other genes on the map
- rfaC (P0E69_19495): lipopolysaccharide heptosyltransferase RfaC [K02841; EC 2.4.99.23]
- rfaF (P0E69_19490): ADP-heptose--LPS heptosyltransferase RfaF [K02843; EC 2.4.99.24]
- rfaQ (P0E69_19520): putative lipopolysaccharide heptosyltransferase III [K02849; EC 2.4.99.25]
- P0E69_19525: glycosyltransferase family 4 protein [K02844; EC 2.4.1.-]

## Modules complete in this genome
- KDO2-lipid A biosynthesis, Raetz pathway, LpxL-LpxM type (M00060)
